MapMan bin: Protein modification > lipidation > glycophosphatidylinositol (GPI) anchor addition > GPI pre-assembly
Species: Selaginella moellendorffii
Database: MapMan bin assignment (PLAZA 5.0)
Identifier: 18.3.4.1
Parent bin: Protein modification > lipidation > glycophosphatidylinositol (GPI) anchor addition
Child terms with annotated genes: Protein modification > lipidation > glycophosphatidylinositol (GPI) anchor addition > GPI pre-assembly > GPI N-acetylglucosamine transferase complex (5); Protein modification > lipidation > glycophosphatidylinositol (GPI) anchor addition > GPI pre-assembly > mannosyltransferase-I complex (2); Protein modification > lipidation > glycophosphatidylinositol (GPI) anchor addition > GPI pre-assembly > mannosyltransferase-II (PIG-V) (1); Protein modification > lipidation > glycophosphatidylinositol (GPI) anchor addition > GPI pre-assembly > mannosyltransferase-III (PIG-B) (1); Protein modification > lipidation > glycophosphatidylinositol (GPI) anchor addition > GPI pre-assembly > phosphoethanolamine transferase-I (PIG-N) (1); Protein modification > lipidation > glycophosphatidylinositol (GPI) anchor addition > GPI pre-assembly > phosphoethanolamine transferase-II (PIG-F) (1); Protein modification > lipidation > glycophosphatidylinositol (GPI) anchor addition > GPI pre-assembly > phosphodiesterase (PIG-O) (1)

Protein modification > lipidation > glycophosphatidylinositol (GPI) anchor addition > GPI pre-assembly > GPI N-acetylglucosamine transferase complex (5):
SMO241G0031 SMO353G0094 SMO174G0201 SMO232G0013 SMO367G0314

Protein modification > lipidation > glycophosphatidylinositol (GPI) anchor addition > GPI pre-assembly > mannosyltransferase-I complex (2):
- SMO118G0414
- SMO358G0075

Protein modification > lipidation > glycophosphatidylinositol (GPI) anchor addition > GPI pre-assembly > mannosyltransferase-II (PIG-V) (1):
SMO203G0184

Protein modification > lipidation > glycophosphatidylinositol (GPI) anchor addition > GPI pre-assembly > mannosyltransferase-III (PIG-B) (1):
SMO172G0226

Protein modification > lipidation > glycophosphatidylinositol (GPI) anchor addition > GPI pre-assembly > phosphoethanolamine transferase-I (PIG-N) (1):
SMO244G0055

Protein modification > lipidation > glycophosphatidylinositol (GPI) anchor addition > GPI pre-assembly > phosphoethanolamine transferase-II (PIG-F) (1):
SMO351G0301

Protein modification > lipidation > glycophosphatidylinositol (GPI) anchor addition > GPI pre-assembly > phosphodiesterase (PIG-O) (1):
- SMO116G0486
